Organism: Solanum tuberosum
Source: PlantRegMap
Method: promoter motif matches that lie in conserved elements or pass the FunTFBS conservation filter

Targets with a functional binding site (FunTFBS) (5):
PGSC0003DMG400018133, PGSC0003DMG400034575, PGSC0003DMG400037855, PGSC0003DMG402026661, PGSC0003DMG400045786

Targets with a motif in a conserved element (15):
PGSC0003DMG400004005, PGSC0003DMG402017416, PGSC0003DMG400009952, PGSC0003DMG400028600, PGSC0003DMG400011581, PGSC0003DMG402011442, PGSC0003DMG400019258, PGSC0003DMG400014341, PGSC0003DMG401011442, PGSC0003DMG400029929, PGSC0003DMG400021171, PGSC0003DMG401025863, PGSC0003DMG401012482, PGSC0003DMG400030710, PGSC0003DMG400016579

Regulon: PGSC0003DMG400023131 targets
